Cell wall organisation > Casparian strip formation > lignin polymerization scaffold protein (CASP)
Cucumis sativus L., MapMan bin assignment (PLAZA 5.0)

Identifier: 21.10.3
Parent bin: Cell wall organisation > Casparian strip formation

Genes assigned to this bin (4):
CsaV3_3G037520 CsaV3_5G032920 CsaV3_5G038160 CsaV3_6G040860
